Organism: Thermoleophilum album. Proteins placed by automatic annotation (unreviewed entries).

Sub-pathway: UDP from UMP (UMPK route)
Step 1 of 1: UMP kinase (EC 2.7.4.22). Genes: pyrH (SAMN02745716_1677, A0A1H6FWA1)
  UMP + ATP = UDP + ADP [RHEA:24400]

Sub-pathway: CTP from UDP
Step 2 of 2: CTP synthase (glutamine hydrolyzing) (EC 6.3.4.2). Genes: pyrG (SAMN02745716_1544, A0A1H6FUS8)
  UTP + L-glutamine + ATP + H2O = CTP + L-glutamate + ADP + phosphate + 2 H(+) [RHEA:26426]
  L-glutamine + H2O = L-glutamate + NH4(+) [RHEA:15889]
  UTP + NH4(+) + ATP = CTP + ADP + phosphate + 2 H(+) [RHEA:16597]

Pathway: CTP biosynthesis via de novo pathway (pyrimidine metabolism) in Thermoleophilum album.
